Propanoate degradation in Bacillus safensis

Class: Organic acid metabolism. Proteins placed by automatic annotation (unreviewed entries).

Member: methylisocitrate lyase (EC 4.1.3.30). Genes: prpB (FX981_03439, A0A5C0WKI0)
  (2S,3R)-3-hydroxybutane-1,2,3-tricarboxylate = pyruvate + succinate [RHEA:16809]
